1-deoxy-D-xylulose 5-phosphate biosynthesis in Arsenicitalea aurantiaca

Class: Metabolic intermediate biosynthesis. Proteins placed by automatic annotation (unreviewed entries).

Sub-pathway: 1-deoxy-D-xylulose 5-phosphate from D-glyceraldehyde 3-phosphate and pyruvate
Step 1 of 1: 1-deoxy-D-xylulose-5-phosphate synthase (EC 2.2.1.7). Genes: dxs (EMQ25_01200, A0A433XKL6)
  D-glyceraldehyde 3-phosphate + pyruvate + H(+) = 1-deoxy-D-xylulose 5-phosphate + CO2 [RHEA:12605]
